Clusters of the STRING functional association network
Organism: Aegilops tauschii

Mixed, incl. Glucose-methanol-choline oxidoreductase, and LRAT domain: A0A452XPF4 (Uncharacterized protein); A0A452Z8E1 (Uncharacterized protein); A0A453DFG8 (ANK_REP_REGION domain-containing protein); A0A453E2Z2 (Uncharacterized protein); A0A453EAK3 (Uncharacterized protein); A0A453FI88 (Uncharacterized protein); A0A453FWC3 (Uncharacterized protein); A0A453GIZ9 (Uncharacterized protein); A0A453GJ34 (Uncharacterized protein); A0A453H2K1 (Uncharacterized protein); A0A453J799 (GMC_OxRdtase_N domain-containing protein); A0A453M369 (Uncharacterized protein); A0A453PA03 (GMC_OxRdtase_N domain-containing protein); A0A453RQ24 (LRAT domain-containing protein)
Mixed, incl. Hydrophobic seed protein domain, and Plant non-specific lipid-transfer protein/Par allergen: A0A452XCU3 (Non-specific lipid-transfer protein); A0A452XH49 (Non-specific lipid-transfer protein); A0A452XIZ8 (Uncharacterized protein); A0A452ZIQ6 (Hydrophob_seed domain-containing protein); A0A452ZIS4 (Hydrophob_seed domain-containing protein); A0A453AK14 (MATH domain-containing protein); A0A453BXT0 (Uncharacterized protein); A0A453CAW0 (Uncharacterized protein); A0A453DV83 (Non-specific lipid-transfer protein); A0A453E410 (Uncharacterized protein); A0A453F0R6 (Uncharacterized protein); A0A453FW20 (C2H2-type domain-containing protein); A0A453G8S9 (Uncharacterized protein); A0A453GCX7 (Uncharacterized protein); A0A453GFU5 (Uncharacterized protein); A0A453GH07 (Uncharacterized protein); A0A453GZJ8 (Uncharacterized protein); A0A453HPA9 (Uncharacterized protein); A0A453IQ55 (Cystatin domain-containing protein); A0A453J0T8 (AAI domain-containing protein); A0A453J9I8 (AAI domain-containing protein); A0A453J9K9 (AAI domain-containing protein); A0A453JD68 (AAI domain-containing protein); A0A453L4Z4 (Uncharacterized protein); A0A453LC40 (Dirigent protein); A0A453LVA8 (Uncharacterized protein); A0A453N1H3 (GUB_WAK_bind domain-containing protein); A0A453PXN2 (Uncharacterized protein); A0A453Q195 (Uncharacterized protein); A0A453QCK8 (AAI domain-containing protein); A0A453QUJ3 (C2H2-type domain-containing protein); A0A453RGX7 (SANT domain-containing protein); A0A453RZG1 (Uncharacterized protein); A0A453SGX4 (Uncharacterized protein); A0A453SIG7 (Uncharacterized protein); A0A453SJN3 (Uncharacterized protein); A0A453SN66 (AAI domain-containing protein)
Mixed, incl. Hydrophobic seed protein domain, and Plant non-specific lipid-transfer protein/Par allergen: A0A452XCU3 (Non-specific lipid-transfer protein); A0A452XIZ8 (Uncharacterized protein); A0A452ZIQ6 (Hydrophob_seed domain-containing protein); A0A452ZIS4 (Hydrophob_seed domain-containing protein); A0A453AK14 (MATH domain-containing protein); A0A453CAW0 (Uncharacterized protein); A0A453DV83 (Non-specific lipid-transfer protein); A0A453E410 (Uncharacterized protein); A0A453FW20 (C2H2-type domain-containing protein); A0A453GZJ8 (Uncharacterized protein); A0A453HPA9 (Uncharacterized protein); A0A453J0T8 (AAI domain-containing protein); A0A453JD68 (AAI domain-containing protein); A0A453LVA8 (Uncharacterized protein); A0A453N1H3 (GUB_WAK_bind domain-containing protein); A0A453Q195 (Uncharacterized protein); A0A453QCK8 (AAI domain-containing protein); A0A453RGX7 (SANT domain-containing protein); A0A453RZG1 (Uncharacterized protein); A0A453SIG7 (Uncharacterized protein); A0A453SJN3 (Uncharacterized protein)
Mixed, incl. Hydrophobic seed protein domain, and MORF/ORRM1/DAG-like: A0A452XCU3 (Non-specific lipid-transfer protein); A0A452XIZ8 (Uncharacterized protein); A0A452ZIQ6 (Hydrophob_seed domain-containing protein); A0A452ZIS4 (Hydrophob_seed domain-containing protein); A0A453AK14 (MATH domain-containing protein); A0A453CAW0 (Uncharacterized protein); A0A453FW20 (C2H2-type domain-containing protein); A0A453GZJ8 (Uncharacterized protein); A0A453JD68 (AAI domain-containing protein); A0A453N1H3 (GUB_WAK_bind domain-containing protein); A0A453Q195 (Uncharacterized protein); A0A453QCK8 (AAI domain-containing protein); A0A453RGX7 (SANT domain-containing protein); A0A453RZG1 (Uncharacterized protein)
Mixed, incl. Protein DMP, and Hydrophobic seed protein domain: A0A452XIZ8 (Uncharacterized protein); A0A452ZIS4 (Hydrophob_seed domain-containing protein); A0A453AK14 (MATH domain-containing protein); A0A453FW20 (C2H2-type domain-containing protein); A0A453GZJ8 (Uncharacterized protein); A0A453N1H3 (GUB_WAK_bind domain-containing protein)
Mixed, incl. Glucose-methanol-choline oxidoreductase, and Heat shock protein 70kD, C-terminal domain superfamily: A0A453FWC3 (Uncharacterized protein); A0A453GJ34 (Uncharacterized protein); A0A453H2K1 (Uncharacterized protein); A0A453J799 (GMC_OxRdtase_N domain-containing protein); A0A453M369 (Uncharacterized protein); A0A453PA03 (GMC_OxRdtase_N domain-containing protein)
Mixed, incl. Protein of unknown function (DUF642), and Non-specific lipid-transfer protein type 2: A0A452XCU3 (Non-specific lipid-transfer protein); A0A452ZIQ6 (Hydrophob_seed domain-containing protein); A0A453CAW0 (Uncharacterized protein); A0A453JD68 (AAI domain-containing protein); A0A453Q195 (Uncharacterized protein)
Mixed, incl. Protein glutamine dumper, and Photoreceptor activity: A0A453DV83 (Non-specific lipid-transfer protein); A0A453HPA9 (Uncharacterized protein); A0A453J0T8 (AAI domain-containing protein); A0A453LVA8 (Uncharacterized protein); A0A453SIG7 (Uncharacterized protein)
Mostly uncharacterized, incl. Protein glutamine dumper, and Blue light signaling pathway: A0A452XH49 (Non-specific lipid-transfer protein); A0A453BXT0 (Uncharacterized protein); A0A453F0R6 (Uncharacterized protein); A0A453G8S9 (Uncharacterized protein); A0A453GCX7 (Uncharacterized protein); A0A453GFU5 (Uncharacterized protein); A0A453GH07 (Uncharacterized protein); A0A453IQ55 (Cystatin domain-containing protein); A0A453J9I8 (AAI domain-containing protein); A0A453J9K9 (AAI domain-containing protein); A0A453L4Z4 (Uncharacterized protein); A0A453LC40 (Dirigent protein); A0A453PXN2 (Uncharacterized protein); A0A453QUJ3 (C2H2-type domain-containing protein); A0A453SGX4 (Uncharacterized protein); A0A453SN66 (AAI domain-containing protein)
Mostly uncharacterized, incl. Protein glutamine dumper, and Blue light signaling pathway: A0A452XH49 (Non-specific lipid-transfer protein); A0A453BXT0 (Uncharacterized protein); A0A453F0R6 (Uncharacterized protein); A0A453GCX7 (Uncharacterized protein); A0A453GH07 (Uncharacterized protein); A0A453J9I8 (AAI domain-containing protein); A0A453L4Z4 (Uncharacterized protein); A0A453LC40 (Dirigent protein); A0A453PXN2 (Uncharacterized protein); A0A453SGX4 (Uncharacterized protein); A0A453SN66 (AAI domain-containing protein)
Mixed, incl. Protein glutamine dumper, and Blue light signaling pathway: A0A453BXT0 (Uncharacterized protein); A0A453F0R6 (Uncharacterized protein); A0A453GH07 (Uncharacterized protein); A0A453LC40 (Dirigent protein); A0A453PXN2 (Uncharacterized protein); A0A453SGX4 (Uncharacterized protein)
Mixed, incl. Cysteine-type endopeptidase inhibitor activity, and LURP-one-related: A0A453G8S9 (Uncharacterized protein); A0A453GFU5 (Uncharacterized protein); A0A453IQ55 (Cystatin domain-containing protein); A0A453J9K9 (AAI domain-containing protein); A0A453QUJ3 (C2H2-type domain-containing protein)
Mixed, incl. Early nodulin 93 ENOD93 protein, and Protein of unknown function (DUF642): A0A453CR23 (Uncharacterized protein); A0A453JD84 (AAI domain-containing protein); A0A453KD98 (Non-specific lipid-transfer protein); A0A453MWE3 (Uncharacterized protein); A0A453QMR1 (Uncharacterized protein); A0A453T0K9 (AAI domain-containing protein)
Mixed, incl. Non-specific lipid-transfer protein type 2, and Hydrophobic seed protein domain: A0A452YJ77 (AAI domain-containing protein); A0A452YTS2 (Hydrophob_seed domain-containing protein); A0A452ZD84 (Uncharacterized protein); A0A453DLW4 (Uncharacterized protein); A0A453DRU5 (Gnk2-homologous domain-containing protein); A0A453GC96 (Uncharacterized protein); A0A453HPJ3 (Non-specific lipid-transfer protein); A0A453IQW0 (Uncharacterized protein); A0A453M8P8 (Uncharacterized protein); A0A453SPH7 (AAI domain-containing protein)
Mixed, incl. LURP-one-related, and Hydrophobic seed protein domain: A0A452ZD84 (Uncharacterized protein); A0A453DRU5 (Gnk2-homologous domain-containing protein); A0A453GC96 (Uncharacterized protein); A0A453IQW0 (Uncharacterized protein); A0A453SPH7 (AAI domain-containing protein)
Mixed, incl. Non-specific lipid-transfer protein type 2, and Plant non-specific lipid-transfer protein/Par allergen: A0A452YJ77 (AAI domain-containing protein); A0A452YTS2 (Hydrophob_seed domain-containing protein); A0A453DLW4 (Uncharacterized protein); A0A453HPJ3 (Non-specific lipid-transfer protein); A0A453M8P8 (Uncharacterized protein)
Mixed, incl. BZR family, and Protein of unknown function (DUF642): A0A453AAX5 (PMEI domain-containing protein); A0A453BT72 (Cystatin domain-containing protein); A0A453CAM7 (Uncharacterized protein); A0A453HM87 (Uncharacterized protein); A0A453HNV3 (Non-specific lipid-transfer protein); A0A453KCV1 (Uncharacterized protein); A0A453PSQ4 (Uncharacterized protein); A0A453T0P0 (AAI domain-containing protein)
Mostly uncharacterized, incl. Innate immune response activating cell surface receptor signaling pathway, and Domain of unknown function DUF4408: A0A452YJ88 (AAI domain-containing protein); A0A452Z2S1 (Peptidase A1 domain-containing protein); A0A453BAU1 (DUF4408 domain-containing protein); A0A453CDB4 (Uncharacterized protein); A0A453EMH6 (Uncharacterized protein); A0A453HMS3 (Uncharacterized protein); A0A453P8C4 (AAI domain-containing protein); A0A453PJ37 (Uncharacterized protein); A0A453S5L5 (Non-specific lipid-transfer protein); A0A453S8L0 (GUB_WAK_bind domain-containing protein); A0A453SVC1 (Uncharacterized protein)
Mixed, incl. Innate immune response activating cell surface receptor signaling pathway, and Protein of unknown function (DUF642): A0A452YJ88 (AAI domain-containing protein); A0A453CDB4 (Uncharacterized protein); A0A453P8C4 (AAI domain-containing protein); A0A453S5L5 (Non-specific lipid-transfer protein); A0A453S8L0 (GUB_WAK_bind domain-containing protein); A0A453SVC1 (Uncharacterized protein)
Mixed, incl. Domain of unknown function DUF4408, and Xylanase inhibitor I-like: A0A452Z2S1 (Peptidase A1 domain-containing protein); A0A453BAU1 (DUF4408 domain-containing protein); A0A453EMH6 (Uncharacterized protein); A0A453HMS3 (Uncharacterized protein); A0A453PJ37 (Uncharacterized protein)
YABBY protein, and PADRE domain: A0A452YJ07 (Uncharacterized protein); A0A452YM13 (PMEI domain-containing protein); A0A453FCA3 (Uncharacterized protein); A0A453FUH5 (Uncharacterized protein); A0A453LWQ2 (Uncharacterized protein)
Mostly uncharacterized, incl. HR-like lesion-inducer, and Abscisic acid homeostasis: A0A452XD09 (NB-ARC domain-containing protein); A0A452XX87 (Uncharacterized protein); A0A452YK69 (Uncharacterized protein); A0A452Z9H9 (Uncharacterized protein); A0A452ZGH5 (Uncharacterized protein); A0A453A3K2 (Uncharacterized protein); A0A453GAU2 (Uncharacterized protein); A0A453KSQ1 (Uncharacterized protein); A0A453LKW3 (C2 NT-type domain-containing protein); A0A453NNE7 (Uncharacterized protein); A0A453QDC2 (Uncharacterized protein); A0A453RFM5 (Uncharacterized protein); A0A453RJF3 (Uncharacterized protein)
Mixed, incl. HR-like lesion-inducer, and Abscisic acid homeostasis: A0A452Z9H9 (Uncharacterized protein); A0A453GAU2 (Uncharacterized protein); A0A453KSQ1 (Uncharacterized protein); A0A453LKW3 (C2 NT-type domain-containing protein); A0A453RFM5 (Uncharacterized protein); A0A453RJF3 (Uncharacterized protein)
Mixed, incl. LRAT domain, and Glycosyl transferase family group 2: A0A452XPF4 (Uncharacterized protein); A0A452Z8E1 (Uncharacterized protein); A0A453DFG8 (ANK_REP_REGION domain-containing protein); A0A453FI88 (Uncharacterized protein); A0A453RQ24 (LRAT domain-containing protein)
Mixed, incl. WPP domain-containing protein 1/2/3, and Sulfotransferase domain: A0A453ADQ1 (Sulfotransferase); A0A453GG23 (Uncharacterized protein); A0A453INU9 (WPP domain-containing protein); A0A453JDD3 (Hydrophob_seed domain-containing protein); A0A453LJ94 (Uncharacterized protein); A0A453MLN7 (Uncharacterized protein)
Mostly uncharacterized, incl. Protein of unknown function DUF1666, and Protein PHOX1-4: A0A452XIZ1 (Uncharacterized protein); A0A453BNU5 (Uncharacterized protein); A0A453CT56 (Uncharacterized protein); A0A453DTF6 (Uncharacterized protein); A0A453GSD4 (Uncharacterized protein); A0A453GZX8 (Uncharacterized protein); A0A453I1I5 (XS domain-containing protein); A0A453J0T9 (AAI domain-containing protein); A0A453J6K0 (Uncharacterized protein); A0A453KH67 (TPR_REGION domain-containing protein); A0A453MYF1 (Uncharacterized protein); A0A453NNJ0 (Uncharacterized protein)
Mixed, incl. Protein of unknown function DUF1666, and Protein PHOX1-4: A0A452XIZ1 (Uncharacterized protein); A0A453DTF6 (Uncharacterized protein); A0A453I1I5 (XS domain-containing protein); A0A453J0T9 (AAI domain-containing protein); A0A453KH67 (TPR_REGION domain-containing protein); A0A453MYF1 (Uncharacterized protein)
Mixed, incl. Protein glutamine dumper, and PADRE domain: A0A453BNU5 (Uncharacterized protein); A0A453CT56 (Uncharacterized protein); A0A453GZX8 (Uncharacterized protein); A0A453J6K0 (Uncharacterized protein); A0A453NNJ0 (Uncharacterized protein)
Thioredoxin-like fold domain-containing protein MRL7/MRL7L, and Response to freezing: A0A452Z4I2 (Uncharacterized protein); A0A453F6Z8 (Uncharacterized protein); A0A453GHD1 (Uncharacterized protein); A0A453HWD2 (Uncharacterized protein); A0A453J7I9 (Uncharacterized protein)
Mostly uncharacterized, incl. Regulation of cellular response to hypoxia, and Protein BPS1: A0A452XDT4 (Hydrophob_seed domain-containing protein); A0A453A219 (Uncharacterized protein); A0A453D909 (Hydrophob_seed domain-containing protein); A0A453DJQ3 (Uncharacterized protein); A0A453DLY3 (Uncharacterized protein); A0A453E8B4 (Uncharacterized protein); A0A453HN89 (Uncharacterized protein); A0A453JJJ3 (SHSP domain-containing protein); A0A453JSR8 (Uncharacterized protein); A0A453M8B9 (Uncharacterized protein); A0A453S475 (Uncharacterized protein)
Mixed, incl. Protein BPS1, and C1 domain: A0A453A219 (Uncharacterized protein); A0A453DJQ3 (Uncharacterized protein); A0A453HN89 (Uncharacterized protein); A0A453JJJ3 (SHSP domain-containing protein); A0A453JSR8 (Uncharacterized protein); A0A453S475 (Uncharacterized protein)
Mixed, incl. GMC oxidoreductase, and LRAT domain: A0A452XEL4 (TPR_REGION domain-containing protein); A0A452YNU4 (GMC_OxRdtase_N domain-containing protein); A0A453AWB3 (Uncharacterized protein); A0A453CLI8 (GMC_OxRdtase_N domain-containing protein); A0A453EA57 (Uncharacterized protein); A0A453HU40 (Uncharacterized protein); A0A453JGB4 (Uncharacterized protein); A0A453JRL8 (ANK_REP_REGION domain-containing protein); A0A453LDL6 (LRAT domain-containing protein); A0A453MLP2 (Uncharacterized protein); A0A453NC27 (Uncharacterized protein)
Mostly uncharacterized, incl. XS domain, and BURP domain: A0A452XC95 (Uncharacterized protein); A0A452XT21 (Uncharacterized protein); A0A452Z302 (Uncharacterized protein); A0A453A2A1 (Uncharacterized protein); A0A453A3Q4 (Uncharacterized protein); A0A453AU25 (Uncharacterized protein); A0A453D193 (Uncharacterized protein); A0A453DN04 (BHLH domain-containing protein); A0A453DN52 (BHLH domain-containing protein); A0A453F2J8 (Uncharacterized protein); A0A453IGN2 (Uncharacterized protein); A0A453J995 (AAI domain-containing protein); A0A453K377 (Uncharacterized protein); A0A453L9H5 (Uncharacterized protein); A0A453LCV7 (Uncharacterized protein); A0A453MQE7 (BURP domain-containing protein); A0A453MTQ2 (Uncharacterized protein); A0A453NX55 (Uncharacterized protein); A0A453P6F4 (Uncharacterized protein); A0A453PIB6 (Uncharacterized protein); A0A453QLR9 (BURP domain-containing protein); A0A453T209 (Uncharacterized protein)
Mostly uncharacterized, incl. Uncharacterized protein At3g17950-like, and Uncharacterized protein At4g22758-like: A0A453A3Q4 (Uncharacterized protein); A0A453AU25 (Uncharacterized protein); A0A453DN04 (BHLH domain-containing protein); A0A453K377 (Uncharacterized protein); A0A453L9H5 (Uncharacterized protein); A0A453LCV7 (Uncharacterized protein); A0A453MQE7 (BURP domain-containing protein); A0A453MTQ2 (Uncharacterized protein); A0A453NX55 (Uncharacterized protein); A0A453PIB6 (Uncharacterized protein); A0A453T209 (Uncharacterized protein)
Mixed, incl. Uncharacterized protein At3g17950-like, and Uncharacterized protein At4g22758-like: A0A453A3Q4 (Uncharacterized protein); A0A453AU25 (Uncharacterized protein); A0A453L9H5 (Uncharacterized protein); A0A453LCV7 (Uncharacterized protein); A0A453PIB6 (Uncharacterized protein); A0A453T209 (Uncharacterized protein)
Mixed, incl. GMC oxidoreductase, and Protein of unknown function DUF2921: A0A452YNU4 (GMC_OxRdtase_N domain-containing protein); A0A453CLI8 (GMC_OxRdtase_N domain-containing protein); A0A453EA57 (Uncharacterized protein); A0A453HU40 (Uncharacterized protein); A0A453JGB4 (Uncharacterized protein); A0A453MLP2 (Uncharacterized protein)
Mixed, incl. BURP domain, and Plant protein of unknown function: A0A453DN04 (BHLH domain-containing protein); A0A453K377 (Uncharacterized protein); A0A453MQE7 (BURP domain-containing protein); A0A453MTQ2 (Uncharacterized protein); A0A453NX55 (Uncharacterized protein)
Mixed, incl. XS domain, and Mitochondrial protein processing: A0A452XC95 (Uncharacterized protein); A0A453D193 (Uncharacterized protein); A0A453F2J8 (Uncharacterized protein); A0A453IGN2 (Uncharacterized protein); A0A453J995 (AAI domain-containing protein); A0A453QLR9 (BURP domain-containing protein)
Mixed, incl. Twin-arginine translocation pathway, signal sequence, and Casparian strip membrane protein: A0A452ZWK4 (FAS1 domain-containing protein); A0A453BRA5 (CASP-like protein); A0A453FHS8 (Uncharacterized protein); A0A453J9A9 (AAI domain-containing protein); A0A453LYP3 (Uncharacterized protein); A0A453S4L4 (LEA_2 domain-containing protein)
Mixed, incl. Hydrophobic seed protein domain, and Plant protein of unknown function: A0A452XEX1 (AAI domain-containing protein); A0A453P0Q9 (ANK_REP_REGION domain-containing protein); A0A453P135 (Uncharacterized protein); A0A453PWM4 (Uncharacterized protein); A0A453SZH0 (Uncharacterized protein)
